EMBL GEMs Erwinia billingiae Eb661: Histidine metabolism
Organism: Erwinia billingiae Eb661
15 reactions and 16 genes.
The model file names no subsystems; reactions are grouped by the subsystem or pathway that their identifiers have in BiGG, VMH, KEGG or MetaCyc, so a group may be only a fragment of its pathway.

- ATP + Alpha-D-Ribose 5-phosphate <-> AMP + H+ + 5-Phospho-alpha-D-ribose 1-diphosphate in the cytosol. Phosphoribosylpyrophosphate synthetase (EC 2.7.6.1), encoded by WP_071822112.1.
- ATP + 5-Phospho-alpha-D-ribose 1-diphosphate -> Diphosphate + 1-(5-Phosphoribosyl)-ATP in the cytosol. ATP phosphoribosyltransferase (EC 2.4.2.17), encoded by hisG [WP_013202925_1].
- H2O + 1-(5-Phosphoribosyl)-ATP -> H+ + Diphosphate + 1-(5-Phosphoribosyl)-AMP in the cytosol. Phosphoribosyl-ATP pyrophosphatase (EC 3.6.1.31), encoded by hisIE [WP_013202932_1].
- H2O + 1-(5-Phosphoribosyl)-AMP -> 1-(5-Phosphoribosyl)-5-[(5-phosphoribosylamino)methylideneamino]imidazole-4-carboxamide in the cytosol. Phosphoribosyl-AMP cyclohydrolase (EC 3.5.4.19), encoded by hisIE [WP_013202932_1].
- 1-(5-Phosphoribosyl)-5-[(5-phosphoribosylamino)methylideneamino]imidazole-4-carboxamide <-> 5-[(5-phospho-1-deoxyribulos-1-ylamino)methylideneamino]-1-(5-phosphoribosyl)imidazole-4-carboxamide in the cytosol. 1-(5-phosphoribosyl)-5-[(5-phosphoribosylamino)methylideneamino)imidazole-4-carboxamide isomerase (EC 5.3.1.16), encoded by hisA [WP_013202930_1].
- L-Glutamine + 5-[(5-phospho-1-deoxyribulos-1-ylamino)methylideneamino]-1-(5-phosphoribosyl)imidazole-4-carboxamide -> 5-Amino-1-(5-Phospho-D-ribosyl)imidazole-4-carboxamide + D-erythro-1-(Imidazol-4-yl)glycerol 3-phosphate + L-Glutamate + H+ in the cytosol. Imidazole-glycerol-3-phosphate synthase (EC 4.1.3.-), encoded by hisH [WP_013202929_1] and hisF [WP_041692061_1].
- D-erythro-1-(Imidazol-4-yl)glycerol 3-phosphate -> H2O + 3-(Imidazol-4-yl)-2-oxopropyl phosphate in the cytosol. Imidazoleglycerol-phosphate dehydratase (EC 4.2.1.19), encoded by hisB [WP_013202928_1].
- L-Glutamate + 3-(Imidazol-4-yl)-2-oxopropyl phosphate -> 2-Oxoglutarate + L-Histidinol phosphate in the cytosol. Histidinol-phosphate transaminase (EC 2.6.1.9), encoded by hisC [WP_013202927_1].
- H2O + L-Histidinol phosphate -> L-Histidinol + Phosphate in the cytosol. Histidinol-phosphatase (EC 3.1.3.15), encoded by EBC_RS12795 [WP_013202215_1] or hisB [WP_013202928_1].
- H2O + L-Histidinol + 2 NAD+ -> 3 H+ + L-Histidine + 2 NADH in the cytosol. Histidinol dehydrogenase (EC 1.1.1.23), encoded by hisD [WP_013202926_1].
- L-Histidine -> Ammonium + Urocanate in the cytosol. Histidase r (EC 4.3.1.3), encoded by hutH [WP_013201439_1] or EBC_RS08870 [WP_013201450_1].
- H2O + Urocanate -> 4-Imidazolone-5-propanoate in the cytosol. Urocanase (EC 4.2.1.49), encoded by hutU [WP_013201438_1].
- H2O + 4-Imidazolone-5-propanoate -> H+ + N-Formimidoyl-L-glutamate in the cytosol. Imidazolonepropionase (EC 3.5.2.7), encoded by hutI [WP_013201443_1].
- 2 H+ + H2O + N-Formimidoyl-L-glutamate -> Ammonia + N-Formyl-L-glutamate in the cytosol. FORGLUIH (EC 3.5.3.13), encoded by EBC_RS08830 [WP_013201442_1].
- H2O + N-Formyl-L-glutamate -> Formate + L-Glutamate + 2 H+ in the cytosol. N-Formyl-L-glutamate amidohydrolase (EC 3.5.1.68), encoded by hutG [WP_013201444_1].